AGORA2 Corynebacterium amycolatum SK46: Squalene and cholesterol synthesis
Organism: Corynebacterium amycolatum SK46
6 reactions and 7 genes.

1. Hydroxymethylglutaryl CoA reductase (ir) (HMGCOARxi), EC 1.1.1.88
   2 H+ + Hydroxymethylglutaryl-CoA + 2 NADH => CoA + (R)-mevalonate + 2 NAD+  (cytosol)
   Genes: g.2252.peg.1966
   MetaNetX MNXR14942

2. Mevalonate Kinase (ATP) Cytosol (MEVK1c)
   ATP + (R)-mevalonate => (R)-5-phosphonatomevalonate(3-) + ADP + H+  (cytosol)
   Genes: g.2252.peg.1750
   MetaNetX MNXR3507

3. Phosphomevalonate Kinase, Cytosol (PMEVKc)
   (R)-5-phosphonatomevalonate(3-) + ATP => (R)-5-Diphosphomevalonate + ADP  (cytosol)
   Genes: g.2252.peg.1781
   MetaNetX MNXR69766

4. Diphosphomevalonate Decarboxylase, Cytosol (DPMVDc)
   (R)-5-Diphosphomevalonate + ATP => ADP + CO2 + Isopentenyl diphosphate + phosphate  (cytosol)
   Genes: g.2252.peg.1671
   MetaNetX MNXR68753

5. Isopentenyl-Diphosphate D-Isomerase (IPDDI), EC 5.3.3.2
   Isopentenyl diphosphate <=> Dimethylallyl diphosphate  (cytosol)
   Genes: g.2252.peg.1499 or g.2252.peg.1279
   Rhea 23287; KEGG R01123; MetaNetX MNXR100796

6. Hydroxymethylglutaryl CoA synthase (HMGCOAS), EC 2.3.3.10
   CoA + H+ + Hydroxymethylglutaryl-CoA <=> Acetoacetyl-CoA + Acetyl-CoA + H2O  (cytosol)
   Genes: g.2252.peg.1778
   MetaNetX MNXR100660